Tetrahydrofolate biosynthesis in Drepanopeziza brunnea f. sp. 'multigermtubi' MB_m1

Class: Cofactor biosynthesis. Proteins placed by automatic annotation (unreviewed entries).

Sub-pathway: 4-aminobenzoate from chorismate
Step 1 of 2: aminodeoxychorismate synthase (EC 2.6.1.85). Genes: MBM_05678 (K1XUI2)
  chorismate + L-glutamine = 4-amino-4-deoxychorismate + L-glutamate [RHEA:11672]

Sub-pathway: 7,8-dihydrofolate from 2-amino-4-hydroxy-6-hydroxymethyl-7,8-dihydropteridine diphosphate and 4-aminobenzoate
Step 1 of 2: dihydropteroate synthase (EC 2.5.1.15); 2-amino-4-hydroxy-6-hydroxymethyldihydropteridine diphosphokinase (EC 2.7.6.3); dihydroneopterin aldolase (EC 4.1.2.25). Genes: MBM_06552 (K1WQP2)
  (7,8-dihydropterin-6-yl)methyl diphosphate + 4-aminobenzoate = 7,8-dihydropteroate + diphosphate [RHEA:19949]
  6-hydroxymethyl-7,8-dihydropterin + ATP = (7,8-dihydropterin-6-yl)methyl diphosphate + AMP + H(+) [RHEA:11412]
  7,8-dihydroneopterin = 6-hydroxymethyl-7,8-dihydropterin + glycolaldehyde [RHEA:10540]

Not placed at a step:
Other members. Genes: MBM_00385 (K1X891)
